A KEGG organism pathway
Organism: Myotis daubentonii (Daubenton's bat) (Eukaryotes > Animals > Mammals > Chiroptera)
Projected from a reference pathway through KEGG orthologs, so not all of it need apply to this organism.

Genes
- AMPD1 (132220282): AMP deaminase [K01490; EC 3.5.4.6]
- AMPD2 (132220482): AMP deaminase [K01490; EC 3.5.4.6]
- AMPD3 (132240962): AMP deaminase [K01490; EC 3.5.4.6]
- ATP1A3 (132216815): sodium/potassium-transporting ATPase subunit alpha [K01539; EC 7.2.2.13]
- ATP1A1 (132220335): sodium/potassium-transporting ATPase subunit alpha [K01539; EC 7.2.2.13]
- ATP1A2 (132220618): sodium/potassium-transporting ATPase subunit alpha [K01539; EC 7.2.2.13]
- 132220619: sodium/potassium-transporting ATPase subunit alpha [K01539; EC 7.2.2.13]
- ATP1B3 (132215480): sodium/potassium-transporting ATPase subunit beta [K01540]
- ATP1B2 (132218059): sodium/potassium-transporting ATPase subunit beta [K01540]
- ATP1B1 (132220708): sodium/potassium-transporting ATPase subunit beta [K01540]
- ATP1B4 (132224182): sodium/potassium-transporting ATPase subunit beta [K01540]
- ENO3 (132218146): (RefSeq) beta-enolase isoform X1 [K01689; EC 4.2.1.11]
- 132225863: LOW QUALITY PROTEIN: alpha-enolase-like [K01689; EC 4.2.1.11]
- ENO2 (132227223): (RefSeq) gamma-enolase [K01689; EC 4.2.1.11]
- ENO1 (132231722): (RefSeq) alpha-enolase [K01689; EC 4.2.1.11]
- FMN2 (132222591): formin 2 [K02184]
- DAAM1 (132233583): dishevelled associated activator of morphogenesis [K04512]
- DAAM2 (132237356): dishevelled associated activator of morphogenesis [K04512]
- THBS3 (132221162): thrombospondin-3 [K04659]
- THBS4 (132233477): thrombospondin-4 [K04659]
- COMP (132234789): cartilage oligomeric matrix protein [K04659]
- THBS2 (132236688): thrombospondin-2 [K04659]
- DCN (132228007): decorin [K04660]
- LAMA2 (132236877): laminin subunit alpha-2 isoform X1 [K05637]
- LAMA1 (132239072): laminin subunit alpha-1 [K05637]
- ACTG1 (132219202): actin, cytoplasmic 2 [K05692]
- ACTB (132236028): actin, cytoplasmic 1 [K05692]
- VCL (132214806): vinculin isoform X1 [K05700]
- FN1 (132238200): fibronectin isoform X1 [K05717]
- ITGB1 (132243125): integrin beta-1 isoform X1 [K05719]
- MYL1 (132238191): myosin light chain 1 [K05738]
- DIAPH1 (132235774): diaphanous 1 [K05740]
- DIAPH2 (132224276): diaphanous 2 [K05741]
- DIAPH3 (132228422): diaphanous 3 [K05745]
- TNNC1 (132215315): troponin C, slow skeletal and cardiac muscles [K05865]
- SPTAN1 (132212444): spectrin alpha, non-erythrocytic (fodrin) [K06114]
- SPTBN1 (132213360): spectrin beta, non-erythrocytic 1/4/5 [K06115]
- SPTBN4 (132216880): spectrin beta, non-erythrocytic 1/4/5 [K06115]
- COL1A1 (132218840): collagen alpha-1(I) chain [K06236]
- COL1A2 (132242951): collagen alpha-2(I) chain [K06236]
- COL4A6 (132224937): collagen alpha-6(IV) chain isoform X1 [K06237]
- COL4A5 (132224938): collagen alpha-5(IV) chain [K06237]
- COL4A2 (132228537): collagen alpha-2(IV) chain [K06237]
- COL4A1 (132228539): collagen alpha-1(IV) chain [K06237]
- COL4A4 (132238301): collagen alpha-4(IV) chain [K06237]
- COL4A3 (132238302): collagen alpha-3(IV) chain [K06237]
- COL6A6 (132215576): collagen alpha-6(VI) chain [K06238]
- COL6A5 (132215577): collagen alpha-5(VI) chain [K06238]
- 132215581: collagen type VI alpha [K06238]
- COL6A1 (132229982): collagen alpha-1(VI) chain [K06238]
- COL6A2 (132229983): collagen alpha-2(VI) chain isoform X1 [K06238]
- COL6A3 (132238394): collagen alpha-3(VI) chain isoform X1 [K06238]
- AGRN (132231813): agrin isoform X1 [K06254]
- HSPG2 (132231560): basement membrane-specific heparan sulfate proteoglycan core protein isoform X1 [K06255]
- SDC1 (132213609): syndecan-1 [K06257]
- DAG1 (132215856): dystroglycan 1 [K06265]
- TLN1 (132212126): talin-1 isoform X1 [K06271]
- TLN2 (132236077): talin-2 isoform X1 [K06271]
- ZYX (132242864): zyxin [K06273]
- ITGA2B (132218743): integrin alpha-IIb isoform X1 [K06476]
- ITGA1 (132233784): integrin alpha-1 isoform X1 [K06480]
- ITGA2 (132233791): integrin alpha-2 [K06481]
- ITGA3 (132218842): integrin alpha-3 [K06482]
- ITGA4 (132238466): integrin alpha-4 [K06483]
- ITGA5 (132227705): integrin alpha-5 [K06484]
- ITGA6 (132238530): integrin alpha-6 isoform X1 [K06485]
- ITGAV (132238032): integrin alpha-V isoform X1 [K06487]
- ITGB3 (132218548): integrin beta-3 [K06493]
- ITGB4 (132219108): integrin beta-4 isoform X1 [K06525]
- ITGA7 (132227715): integrin alpha-7 isoform X1 [K06583]
- ITGA8 (132242580): integrin alpha-8 [K06584]
- ITGA9 (132215708): integrin alpha-9 [K06585]
- ITGA10 (132220983): integrin alpha-10 isoform X1 [K06586]
- ITGA11 (132235167): integrin alpha-11 [K06587]
- ITGB5 (132230321): integrin beta-5 isoform X1 [K06588]
- ITGB6 (132238606): integrin beta-6 isoform X1 [K06589]
- ITGB7 (132227656): integrin beta-7 isoform X1 [K06590]
- ITGB8 (132243017): integrin beta-8 isoform X1 [K06591]
- VCAN (132233453): versican core protein [K06793]
- FBN1 (132237541): fibrillin 1 [K06825]
- NID1 (132222505): nidogen (entactin) [K06826]
- NID2 (132234713): nidogen (entactin) [K06826]
- DSG2 (132240051): desmoglein 2 [K07597]
- DSC2 (132240054): desmocollin 2 [K07601]
- VIM (132213546): (RefSeq) vimentin [K07606]
- DES (132238267): desmin [K07610]
- LMNB1 (132233305): lamin B [K07611]
- LMNB2 (132235231): lamin B [K07611]
- BGN (132224738): biglycan [K08118]
- COL9A2 (132231248): collagen alpha-2(IX) chain [K08131]
- COL9A1 (132237173): collagen alpha-1(IX) chain [K08131]
- COL9A3 (132239152): collagen alpha-3(IX) chain [K08131]
- CAPN3 (132238609): calpain-3 [K08573; EC 3.4.22.54]
- ANK2 (132234548): ankyrin-2 [K09255]
- ANK3 (132214939): ankyrin-3 [K09259]
- TPM3 (132220970): tropomyosin 3 [K09290]
- 132225084: tropomyosin 3 [K09290]
- CSRP1 (132222696): cysteine and glycine-rich protein [K09377]
- CSRP2 (132227963): cysteine and glycine-rich protein [K09377]
- CSRP3 (132241057): cysteine and glycine-rich protein [K09377]
- JUP (132218627): junction plakoglobin [K10056]
- MYL2 (132221766): myosin regulatory light chain 2, ventricular/cardiac muscle isoform [K10351]
- MYH14 (132216177): myosin heavy chain 9/10/11/14 [K10352]
- MYH10 (132218025): myosin heavy chain 9/10/11/14 [K10352]
- MYH9 (132227024): myosin heavy chain 9/10/11/14 [K10352]
- MYH11 (132233118): myosin heavy chain 9/10/11/14 [K10352]
- ACTA1 (132222680): actin, alpha skeletal muscle [K10354]
- CAPZA1 (132221017): F-actin-capping protein subunit alpha [K10364]
- CAPZA3 (132226059): F-actin-capping protein subunit alpha [K10364]
- CAPZA2 (132242674): F-actin-capping protein subunit alpha [K10364]
- CAPZB (132231599): F-actin-capping protein subunit beta [K10365]
- 132234678: F-actin-capping protein subunit beta [K10365]
- DMD (132224164): dystrophin [K10366]
- TMOD1 (132212174): tropomodulin [K10370]
- TMOD4 (132221026): tropomodulin [K10370]
- TMOD3 (132237163): tropomodulin [K10370]
- TMOD2 (132237170): tropomodulin [K10370]
- TNNI1 (132222699): troponin I, slow skeletal muscle [K10371]
- TNNT1 (132217244): troponin T, slow skeletal muscle [K10372]
- TPM1 (132235993): tropomyosin 1 [K10373]
- TPM2 (132212133): tropomyosin 2 [K10374]
- TPM4 (132234882): tropomyosin 4 [K10375]
- DSP (132230698): desmoplakin [K10381]
- PLEC (132219837): plectin [K10388]
- TRIM54 (132213538): tripartite motif-containing protein 54 [K10653]
- TRIM55 (132220061): tripartite motif-containing protein 55 [K10654]
- TRIM63 (132231500): tripartite motif-containing protein 63 [K10655; EC 2.3.2.27]
- 132239892: troponin C, skeletal muscle [K12042]
- TNNC2 (132239893): troponin C, skeletal muscle [K12042]
- TNNI2 (132241626): troponin I, fast skeletal muscle [K12043]
- TNNI3 (132216298): troponin I, cardiac muscle [K12044]
- TNNT2 (132222361): troponin T, cardiac muscle [K12045]
- TNNT3 (132241623): troponin T, fast skeletal muscle [K12046]
- ACTC1 (132239311): actin, alpha cardiac muscle [K12314]
- ACTG2 (132213204): actin, gamma-enteric smooth muscle [K12315]
- MYBPC1 (132227118): myosin-binding protein C, slow-type [K12557]
- MYBPC2 (132216179): myosin-binding protein C, fast-type [K12558]
- SGCD (132235898): delta-sarcoglycan [K12563]
- SGCG (132228286): gamma-sarcoglycan [K12564]
- SGCA (132218841): alpha-sarcoglycan [K12565]
- SGCB (132219189): beta-sarcoglycan [K12566]
- MYBPC3 (132241193): myosin-binding protein C, cardiac-type [K12568]
- EMD (132225236): emerin [K12569]
- LMNA (132221144): lamin A/C [K12641]
- PKP2 (132227443): plakophilin 2 [K12642]
- MYL3 (132215185): myosin light chain 3 [K12749]
- MYL4 (132217841): myosin light chain 4 [K12750]
- MYL5 (132222759): myosin light chain 5 [K12753]
- MYL7 (132211551): myosin regulatory light chain 2, atrial isoform isoform X1 [K12754]
- MYL9 (132239578): myosin regulatory light polypeptide 9 [K12755]
- MYL11 (132232753): myosin regulatory light chain 11 [K12758]
- ELN (132233182): elastin [K14211]
- FHL1 (132224932): four and a half LIM domains protein 1 [K14365]
- GON7 (132230259): four and a half LIM domains protein 1 [K14365]
- FHL2 (132212992): four and a half LIM domains protein 2 isoform X1 [K14380]
- SDC3 (132231409): syndecan 3 [K16337]
- SDC4 (132239915): syndecan-4 [K16338]
- THBS1 (132239155): thrombospondin-1 [K16857]
- FBLN1 (132226874): fibulin 1/2 [K17307]
- FBLN2 (132230607): fibulin 1/2 [K17307]
- OBSCN (132234629): obscurin-RhoGEF [K17531; EC 2.7.11.1]
- MYH6 (132240682): myosin heavy chain 6/7 [K17751]
- MYH7 (132240691): myosin heavy chain 6/7 [K17751]
- NEB (132238641): nebulin [K18267]
- SYNE2 (132233356): nesprin-2 [K19346]
- SUN2 (132226957): SUN domain-containing protein 1/2 [K19347]
- SUN1 (132236068): SUN domain-containing protein 1/2 [K19347]
- LBR (132222376): Delta14-sterol reductase (lamin-B receptor) [K19532; EC 1.3.1.70]
- COL3A1 (132238037): collagen alpha-1(III) chain [K19720]
- LDB3 (132214697): PDZ and LIM domain protein 5/6/7 [K19867]
- PDLIM5 (132216088): PDZ and LIM domain protein 5/6/7 [K19867]
- PDLIM7 (132235572): PDZ and LIM domain protein 5/6/7 [K19867]
- MYOT (132235680): myotilin [K19875]
- TCAP (132218954): telethonin [K19879]
- ACTN2 (132222595): actinin alpha 2/3 [K21073]
- ACTN3 (132241364): actinin alpha 2/3 [K21073]
- ANKRD1 (132214992): ankyrin repeat domain-containing protein 1 [K21433]
- ANKRD23 (132213053): ankyrin repeat domain-containing protein 23 [K21438]
- SYNE3 (132229030): nesprin-3 [K21761]
- MYPN (132214912): myopalladin [K22028]
- LMOD3 (132215206): leiomodin [K22030]
- LMOD1 (132222692): leiomodin [K22030]
- LMOD2 (132242710): leiomodin [K22030]
- SSPN (132227390): sarcospan [K22194]
- FBN2 (132233297): fibrillin 2/3 [K23342]
- PDLIM1 (132214165): PDZ and LIM domain protein 1/2/3/4 [K23353]
- PDLIM3 (132228734): PDZ and LIM domain protein 1/2/3/4 [K23353]
- PDLIM4 (132235622): PDZ and LIM domain protein 1/2/3/4 [K23353]
- SPTBN2 (132241353): spectrin beta, non-erythrocytic 2 [K23932]
- FMNL1 (132218762): formic-like protein [K23957]
- FMNL3 (132227558): formic-like protein [K23957]
- FMNL2 (132238631): formic-like protein [K23957]
- INF2 (132228457): inverted formin-2 [K23958]
- SNTA1 (132239519): alpha-syntrophin [K24063]
- SNTB2 (132217417): beta-syntrophin [K24064]
- SNTB1 (132219571): beta-syntrophin [K24064]
- SYNPO2 (132234561): synaptopodin-2 [K24066]
- FHL3 (132231283): four and a half LIM domains protein 3 [K24414]
- NRAP (132214346): nebulin-related-anchoring protein [K24421]
- MYBPHL (132220269): myosin-binding protein H [K24494]
- MYBPH (132222525): myosin-binding protein H [K24494]
- MYOM2 (132228783): myomesin [K24495]
- MYOM3 (132231532): myomesin [K24495]
- MYOM1 (132239758): myomesin [K24495]
- NEBL (132213736): nebulette [K25865]
- DTNA (132240038): dystrobrevin alpha [K26998]
- SGCE (132242955): epsilon-sarcoglycan [K27061]
- SGCZ (132226462): zeta-sarcoglycan [K27062]
- XIRP1 (132215727): xin actin-binding repeat-containing protein [K27381]
- XIRP2 (132238574): xin actin-binding repeat-containing protein [K27381]
- CKM (132216737): creatine kinase M-type [K27382; EC 2.7.3.2]
- FLNC (132242737): filamin-C [K27393]
- TMEM43 (132215475): transmembrane protein 43 [K27488]

The pathway described above: Cytoskeleton in muscle cells - Myotis daubentonii (Daubenton's bat)
KEGG pathway mdt04820
Class: Cellular Processes > Cell motility
